Carbohydrate-active enzymes of one genome, by CAZy family (locus or protein name [GenBank protein]).
Glycoside Hydrolases (GH) in 4 proteins; GlycosylTransferases (GT) in 22 proteins; Carbohydrate Esterases (CE) in 1 proteins

GH3
  I6I03_09345 [QQB17048.1]
  I6I03_00075 [QQB17095.1]
GH18
  I6I03_04280 [QQB17876.1]
GH23
  I6I03_05230 [QQB16279.1]
GT2
  I6I03_03185 [QQB17667.1]
  I6I03_09110 [QQB17003.1]
  I6I03_03845 [QQB17794.1]
  I6I03_09115 [QQB17004.1]
GT4
  I6I03_05745 [QQB16374.1]
  I6I03_09065 [QQB16994.1]
GT9
  I6I03_05330 [QQB16299.1]
  I6I03_05335 [QQB16300.1]
  I6I03_07210 [QQB16648.1]
GT19
  I6I03_06460 (LpxB) [QQB16511.1]
GT26
  I6I03_03830 [QQB17791.1]
GT28
  I6I03_02285 [QQB17499.1]
  I6I03_03525 (MurG) [QQB17732.1]
GT30
  I6I03_06450 [QQB16509.1]
GT51
  I6I03_03775 [QQB17780.1]
  I6I03_01095 [QQB17292.1]
GT111
  I6I03_09070 [QQB16995.1]
GT119
  I6I03_02975 (RodA) [QQB18017.1]
  I6I03_07460 [QQB16691.1]
GT121
  I6I03_02835 [QQB17603.1]
  I6I03_09095 [QQB17000.1]
  I6I03_05740 [QQB16373.1]
CE11
  I6I03_06480 (LpxC) [QQB16515.1]

Name of this entry: Veillonella parvula FDAARGOS_1046.